Organism: Oryza sativa Japonica Group
Source: MapMan bin assignment (MapMan store resource 541)

Genes assigned to this bin (1):
- LOC4350247 (uncharacterized LOC4350247)

MapMan bin: Protein biosynthesis > translation elongation > eEF2 mRNA-translocation factor activity > regulatory eEF2 diphthamide-modification > diphthamide biosynthesis protein (DPH2)
Identifier: 17.4.2.2.2
Parent bin: Protein biosynthesis > translation elongation > eEF2 mRNA-translocation factor activity > regulatory eEF2 diphthamide-modification
